MapMan bin: Protein biosynthesis > ribosome biogenesis > large ribosomal subunit (LSU) > LSU processome
Species: Aquilegia oxysepala
Database: MapMan bin assignment (PLAZA 5.0)
Identifier: 17.1.2.2
Parent bin: Protein biosynthesis > ribosome biogenesis > large ribosomal subunit (LSU)
Child terms with annotated genes: Protein biosynthesis > ribosome biogenesis > large ribosomal subunit (LSU) > LSU processome > pre-60S ribosomal subunit nuclear assembly (28); Protein biosynthesis > ribosome biogenesis > large ribosomal subunit (LSU) > LSU processome > pre-60S ribosomal subunit nuclear export (11); Protein biosynthesis > ribosome biogenesis > large ribosomal subunit (LSU) > LSU processome > 60S ribosomal subunit cytoplasmic maturation (8)

Protein biosynthesis > ribosome biogenesis > large ribosomal subunit (LSU) > LSU processome > pre-60S ribosomal subunit nuclear assembly (28):
Aqoxy1G00240, Aqoxy1G00533, Aqoxy1G01610, Aqoxy2G00153, Aqoxy2G00754, Aqoxy2G01409, Aqoxy2G02204, Aqoxy2G02947, Aqoxy2G03309, Aqoxy2G04194, Aqoxy311s002, Aqoxy3G02133, Aqoxy3G02922, Aqoxy3G03138, Aqoxy3G03139, Aqoxy3G04079, Aqoxy4G01004, Aqoxy4G02770, Aqoxy4G02970, Aqoxy5G00741, Aqoxy5G01520, Aqoxy5G01524, Aqoxy5G03475, Aqoxy5G03495, Aqoxy5G03802,
Aqoxy6G00898, Aqoxy6G01405, Aqoxy6G03049

Protein biosynthesis > ribosome biogenesis > large ribosomal subunit (LSU) > LSU processome > pre-60S ribosomal subunit nuclear export (11):
Aqoxy1G00349 Aqoxy1G01150 Aqoxy2G00837 Aqoxy3G03661 Aqoxy4G00069 Aqoxy4G02442 Aqoxy5G04166 Aqoxy6G00032 Aqoxy6G00801 Aqoxy7G03451 Aqoxy7G03985

Protein biosynthesis > ribosome biogenesis > large ribosomal subunit (LSU) > LSU processome > 60S ribosomal subunit cytoplasmic maturation (8):
Aqoxy2G02907, Aqoxy1G00659, Aqoxy5G00967, Aqoxy2G00626, Aqoxy7G00195, Aqoxy1G01862, Aqoxy7G03011, Aqoxy6G00356
